MapMan bin: Cytoskeleton organisation > microtubular network > Kinesin microtubule-based motor protein activities > motor protein (Kinesin-8)
Species: Glycine max
Database: MapMan bin assignment (MapMan store resource 533)
Identifier: 20.1.3.7
Parent bin: Cytoskeleton organisation > microtubular network > Kinesin microtubule-based motor protein activities

Genes assigned to this bin (3):
- LOC100798358 (kinesin-like protein KIN-8A)
- LOC100806591 (kinesin-like protein KIN-8A)
- LOC100815524 (kinesin-like protein KIN-8A)
